A KEGG organism pathway
Organism: Verrucomicrobia bacterium S94 (Prokaryotes > Bacteria > Verrucomicrobiota > unclassified Verrucomicrobia)
Projected from a reference pathway through KEGG orthologs, so not all of it need apply to this organism.

## Reactions
* Daidzin => Daidzein. Daidzin + H2O <=> Daidzein + beta-D-Glucose (R13051, EC 3.2.1.21). Catalysed by beta-glucosidase: EGM51_05555; beta-glucosidase: EGM51_14205.
* Genistin => Genistein. Genistin + H2O <=> Genistein + beta-D-Glucose (R13052, EC 3.2.1.21). Catalysed by beta-glucosidase: EGM51_05555; beta-glucosidase: EGM51_14205.
* Isoquercitrin => Quercetin. Isoquercitrin + H2O <=> Quercetin + beta-D-Glucose (R13065, EC 3.2.1.21). Catalysed by beta-glucosidase: EGM51_05555; beta-glucosidase: EGM51_14205.
* Naringenin 7-O-beta-D-glucoside => Naringenin. Naringenin 7-O-beta-D-glucoside + H2O <=> Naringenin + beta-D-Glucose (R13081, EC 3.2.1.21). Catalysed by beta-glucosidase: EGM51_05555; beta-glucosidase: EGM51_14205.

This pathway is Degradation of flavonoids - Verrucomicrobia bacterium S94.
KEGG pathway vbs00946
Class: Metabolism > Biosynthesis of other secondary metabolites
